Pathway: Peptidoglycan biosynthesis - Dickeya aquatica
KEGG pathway daq00550
Organism: Dickeya aquatica (Prokaryotes > Bacteria > Enterobacteria > Dickeya)
Projected from a reference pathway through KEGG orthologs, so not all of it need apply to this organism.
Class: Metabolism > Glycan biosynthesis and metabolism

Peptidoglycan is a macromolecule made of long aminosugar strands cross-linked by short peptides. It forms the cell wall in bacteria surrounding the cytoplasmic membrane. The glycan strands are typically comprised of repeating N-acetylglucosamine (GlcNAc) and N-acetylmuramic acid (MurNAc) disaccharides. Each MurNAc is linked to a peptide of three to five amino acid residues. Disaccharide subunits are first assembled on the cytoplasmic side of the bacterial membrane on a polyisoprenoid anchor (lipid I and II). Polymerization of disaccharide subunits by transglycosylases and cross-linking of glycan strands by transpeptidases occur on the other side of the membrane. Bacterial cell wall biosynthesis inhibitors form a major class of antibiotics.

Reactions:
  UDP-N-acetyl-alpha-D-glucosamine => UDP-N-acetyl-3-(1-carboxyvinyl)-D-glucosamine. Phosphoenolpyruvate + UDP-N-acetyl-alpha-D-glucosamine <=> UDP-N-acetyl-3-(1-carboxyvinyl)-D-glucosamine + Orthophosphate (R00660, EC 2.5.1.7). Catalysed by UDP-N-acetylglucosamine 1-carboxyvinyltransferase: murA (DAQ1742_00394).
  UDP-N-acetyl-3-(1-carboxyvinyl)-D-glucosamine => UDP-N-acetylmuramate. UDP-N-acetylmuramate + NAD+ <=> UDP-N-acetyl-3-(1-carboxyvinyl)-D-glucosamine + NADH + H+ (R03191, EC 1.3.1.98). Catalysed by UDP-N-acetylmuramate dehydrogenase: murB (DAQ1742_00277).
  UDP-N-acetylmuramate => UDP-N-acetylmuramoyl-L-alanine. ATP + UDP-N-acetylmuramate + L-Alanine <=> ADP + Orthophosphate + UDP-N-acetylmuramoyl-L-alanine (R03193, EC 6.3.2.8). Catalysed by UDP-N-acetylmuramate--alanine ligase: murC (DAQ1742_03817).
  UDP-N-acetylmuramoyl-L-alanine => UDP-N-acetylmuramoyl-L-alanyl-D-glutamate. ATP + UDP-N-acetylmuramoyl-L-alanine + D-Glutamate <=> ADP + Orthophosphate + UDP-N-acetylmuramoyl-L-alanyl-D-glutamate (R02783, EC 6.3.2.9). Catalysed by UDP-N-acetylmuramoylalanine--D-glutamate ligase: murD (DAQ1742_03820).
  UDP-N-acetylmuramoyl-L-alanyl-gamma-D-glutamyl-L-lysine + D-Alanyl-D-alanine => UDPMurNAc(oyl-L-Ala-D-gamma-Glu-L-Lys-D-Ala-D-Ala). ATP + UDP-N-acetylmuramoyl-L-alanyl-gamma-D-glutamyl-L-lysine + D-Alanyl-D-alanine <=> ADP + Orthophosphate + UDPMurNAc(oyl-L-Ala-D-gamma-Glu-L-Lys-D-Ala-D-Ala) (R04573, EC 6.3.2.10). Catalysed by UDP-N-acetylmuramoyl-tripeptide--D-alanyl-D-alanine ligase: murF (DAQ1742_03822).
  UDPMurNAc(oyl-L-Ala-D-gamma-Glu-L-Lys-D-Ala-D-Ala) + di-trans,poly-cis-Undecaprenyl phosphate => MurAc(oyl-L-Ala-D-gamma-Glu-L-Lys-D-Ala-D-Ala)-diphospho-undecaprenol. UDPMurNAc(oyl-L-Ala-D-gamma-Glu-L-Lys-D-Ala-D-Ala) + di-trans,poly-cis-Undecaprenyl phosphate <=> UMP + MurAc(oyl-L-Ala-D-gamma-Glu-L-Lys-D-Ala-D-Ala)-diphospho-undecaprenol (R05629, EC 2.7.8.13). Catalysed by phospho-N-acetylmuramoyl-pentapeptide-transferase: mraY (DAQ1742_03821).
  MurAc(oyl-L-Ala-D-gamma-Glu-L-Lys-D-Ala-D-Ala)-diphospho-undecaprenol => Undecaprenyl-diphospho-N-acetylmuramoyl-(N-acetylglucosamine)-L-alanyl-gamma-D-glutamyl-L-lysyl-D-alanyl-D-alanine. MurAc(oyl-L-Ala-D-gamma-Glu-L-Lys-D-Ala-D-Ala)-diphospho-undecaprenol + UDP-N-acetyl-alpha-D-glucosamine <=> Undecaprenyl-diphospho-N-acetylmuramoyl-(N-acetylglucosamine)-L-alanyl-gamma-D-glutamyl-L-lysyl-D-alanyl-D-alanine + UDP (R05662, EC 2.4.1.227). Catalysed by UDP-N-acetylglucosamine--N-acetylmuramyl-(pentapeptide) pyrophosphoryl-undecaprenol N-acetylglucosamine transferase: murG (DAQ1742_03818).
  UDP-N-acetylmuramoyl-L-alanyl-D-glutamate => UDP-N-acetylmuramoyl-L-alanyl-gamma-D-glutamyl-meso-2,6-diaminopimelate. ATP + UDP-N-acetylmuramoyl-L-alanyl-D-glutamate + meso-2,6-Diaminoheptanedioate <=> ADP + Orthophosphate + UDP-N-acetylmuramoyl-L-alanyl-gamma-D-glutamyl-meso-2,6-diaminopimelate (R02788, EC 6.3.2.13). Catalysed by UDP-N-acetylmuramoyl-L-alanyl-D-glutamate--2,6-diaminopimelate ligase: murE (DAQ1742_03823).
  UDP-N-acetylmuramoyl-L-alanyl-gamma-D-glutamyl-meso-2,6-diaminopimelate + D-Alanyl-D-alanine => UDP-N-acetylmuramoyl-L-alanyl-D-glutamyl-6-carboxy-L-lysyl-D-alanyl-D-alanine. ATP + UDP-N-acetylmuramoyl-L-alanyl-gamma-D-glutamyl-meso-2,6-diaminopimelate + D-Alanyl-D-alanine <=> ADP + Orthophosphate + UDP-N-acetylmuramoyl-L-alanyl-D-glutamyl-6-carboxy-L-lysyl-D-alanyl-D-alanine (R04617, EC 6.3.2.10). Catalysed by UDP-N-acetylmuramoyl-tripeptide--D-alanyl-D-alanine ligase: murF.
  UDP-N-acetylmuramoyl-L-alanyl-D-glutamyl-6-carboxy-L-lysyl-D-alanyl-D-alanine + di-trans,poly-cis-Undecaprenyl phosphate => Undecaprenyl-diphospho-N-acetylmuramoyl-L-alanyl-D-glutamyl-meso-2,6-diaminopimeloyl-D-alanyl-D-alanine. UDP-N-acetylmuramoyl-L-alanyl-D-glutamyl-6-carboxy-L-lysyl-D-alanyl-D-alanine + di-trans,poly-cis-Undecaprenyl phosphate <=> UMP + Undecaprenyl-diphospho-N-acetylmuramoyl-L-alanyl-D-glutamyl-meso-2,6-diaminopimeloyl-D-alanyl-D-alanine (R05630, EC 2.7.8.13). Catalysed by phospho-N-acetylmuramoyl-pentapeptide-transferase: mraY.
  Undecaprenyl-diphospho-N-acetylmuramoyl-L-alanyl-D-glutamyl-meso-2,6-diaminopimeloyl-D-alanyl-D-alanine => Undecaprenyl-diphospho-N-acetylmuramoyl-(N-acetylglucosamine)-L-alanyl-D-glutamyl-meso-2,6-diaminopimeloyl-D-alanyl-D-alanine. Undecaprenyl-diphospho-N-acetylmuramoyl-L-alanyl-D-glutamyl-meso-2,6-diaminopimeloyl-D-alanyl-D-alanine + UDP-N-acetyl-alpha-D-glucosamine <=> Undecaprenyl-diphospho-N-acetylmuramoyl-(N-acetylglucosamine)-L-alanyl-D-glutamyl-meso-2,6-diaminopimeloyl-D-alanyl-D-alanine + UDP (R05032, EC 2.4.1.227). Catalysed by UDP-N-acetylglucosamine--N-acetylmuramyl-(pentapeptide) pyrophosphoryl-undecaprenol N-acetylglucosamine transferase: murG.
  UDP-N-acetyl-3-(1-carboxyvinyl)-D-glucosamine => UDP-N-acetylmuramate. UDP-N-acetylmuramate + NADP+ <=> UDP-N-acetyl-3-(1-carboxyvinyl)-D-glucosamine + NADPH + H+ (R03192, EC 1.3.1.98). Catalysed by UDP-N-acetylmuramate dehydrogenase: murB.
  D-Alanine <=> D-Alanyl-D-alanine. ATP + 2 D-Alanine <=> ADP + Orthophosphate + D-Alanyl-D-alanine (R01150, EC 6.3.2.4). Catalysed by D-alanine-D-alanine ligase: ddlA (DAQ1742_00795).
  trans,trans-Farnesyl diphosphate => di-trans,poly-cis-Undecaprenyl diphosphate. trans,trans-Farnesyl diphosphate + 8 Isopentenyl diphosphate <=> di-trans,poly-cis-Undecaprenyl diphosphate + 8 Diphosphate (R06447, EC 2.5.1.31). Catalysed by undecaprenyl diphosphate synthase: ispU (DAQ1742_03320).
  di-trans,poly-cis-Undecaprenyl diphosphate => di-trans,poly-cis-Undecaprenyl phosphate. di-trans,poly-cis-Undecaprenyl diphosphate + H2O <=> di-trans,poly-cis-Undecaprenyl phosphate + Orthophosphate (R05627, EC 3.6.1.27). Catalysed by undecaprenyl-diphosphatase: bacA (DAQ1742_03576).

Other genes on the map:
  mtgA (DAQ1742_00408): Monofunctional biosynthetic peptidoglycan transglycosylase [K03814; EC 2.4.99.28]
  dacB (DAQ1742_00684): D-alanyl-D-alanine carboxypeptidase [K07259; EC 3.4.16.4, 3.4.21.-]
  mrcB (DAQ1742_01016): Multimodular transpeptidase-transglycosylase [K05365; EC 2.4.99.28, 3.4.16.4]
  dacC (DAQ1742_02029): D-alanyl-D-alanine carboxypeptidase [K07258; EC 3.4.16.4]
  mrdA (DAQ1742_03049): Cell division protein ftsI [Peptidoglycan synthetase] [K05515; EC 3.4.16.4]
  mrdB (DAQ1742_03050): Rod shape-determining protein [K05837; EC 2.4.99.28]
  dacA (DAQ1742_03052): D-alanyl-D-alanine carboxypeptidase [K07258; EC 3.4.16.4]
  ftsW (DAQ1742_03819): Cell division protein FtsW [K03588; EC 2.4.99.28]
  ftsI (DAQ1742_03824): Cell division protein FtsI [Peptidoglycan synthetase] [K03587; EC 3.4.16.4]
  mrcA (DAQ1742_04133): Multimodular transpeptidase-transglycosylase [K05366; EC 2.4.99.28, 3.4.16.4]

Compounds on the reference map, across all species:
UDP-N-acetyl-alpha-D-glucosamine; D-Alanine; trans,trans-Farnesyl diphosphate; UDP-N-acetylmuramoyl-L-alanyl-D-glutamate; D-Alanyl-D-alanine; UDP-N-acetylmuramate; UDP-N-acetylmuramoyl-L-alanine; di-trans,poly-cis-Undecaprenyl diphosphate; UDP-N-acetyl-3-(1-carboxyvinyl)-D-glucosamine; UDPMurNAc(oyl-L-Ala-D-gamma-Glu-L-Lys-D-Ala-D-Ala); MurAc(oyl-L-Ala-D-gamma-Glu-L-Lys-D-Ala-D-Ala)-diphospho-undecaprenol; UDP-N-acetylmuramoyl-L-alanyl-gamma-D-glutamyl-meso-2,6-diaminopimelate; UDP-N-acetylmuramoyl-L-alanyl-D-glutamyl-6-carboxy-L-lysyl-D-alanyl-D-alanine; UDP-N-acetylmuramoyl-L-alanyl-gamma-D-glutamyl-L-lysine; Undecaprenyl-diphospho-N-acetylmuramoyl-(N-acetylglucosamine)-L-alanyl-gamma-D-glutamyl-L-lysyl-D-alanyl-D-alanine; Undecaprenyl-diphospho-N-acetylmuramoyl-(N-acetylglucosamine)-L-alanyl-D-isoglutaminyl-L-lysyl-D-alanyl-D-alanine; Undecaprenyl-diphospho-N-acetylmuramoyl-(N-acetylglucosamine)-L-alanyl-D-isoglutaminyl-L-lysyl-(glycyl)5-D-alanyl-D-alanine; Crosslinked peptidoglycan; Undecaprenyl-diphospho-N-acetylmuramoyl-L-alanyl-D-glutamyl-meso-2,6-diaminopimeloyl-D-alanyl-D-alanine; Undecaprenyl-diphospho-N-acetylmuramoyl-(N-acetylglucosamine)-L-alanyl-D-glutamyl-meso-2,6-diaminopimeloyl-D-alanyl-D-alanine; Undecaprenyl-diphospho-N-acetylmuramoyl-(N-acetylglucosamine)-L-alanyl-D-isoglutaminyl-L-lysyl-(glycyl)-D-alanyl-D-alanine; Undecaprenyl-diphospho-N-acetylmuramoyl-(N-acetylglucosamine)-L-alanyl-D-isoglutaminyl-L-lysyl-(glycyl)3-D-alanyl-D-alanine; Undecaprenyl-diphospho-N-acetylmuramoyl-(N-acetylglucosamine)-L-alanyl-gamma-D-glutamyl-L-lysyl-(L-alanyl-L-alanyl)-D-alanyl-D-alanine; Undecaprenyl-diphospho-N-acetylmuramoyl-(N-acetylglucosamine)-L-alanyl-gamma-D-glutamyl-L-lysyl-(L-alanyl)-D-alanyl-D-alanine; di-trans,poly-cis-Undecaprenyl phosphate; di-trans,poly-cis-Undecaprenol; UDP-N-acetyl-alpha-D-muramoyl-L-alanyl-L-glutamate

Related pathways:
  D-Amino acid metabolism; Amino sugar and nucleotide sugar metabolism; Terpenoid backbone biosynthesis
